Amino acid metabolism > biosynthesis > shikimate family > shikimate pathway
Arabidopsis thaliana, MapMan bin assignment (PLAZA 5.0)

Identifier: 4.1.5.1
Parent bin: Amino acid metabolism > biosynthesis > shikimate family
Child terms with annotated genes: Amino acid metabolism > biosynthesis > shikimate family > shikimate pathway > 3-deoxy-D-arabino-heptulosonate 7-phosphate (DAHP) synthase (3); Amino acid metabolism > biosynthesis > shikimate family > shikimate pathway > 3-dehydroquinate synthase (1); Amino acid metabolism > biosynthesis > shikimate family > shikimate pathway > 3-dehydroquinate dehydratase and shikimate dehydrogenase (1); Amino acid metabolism > biosynthesis > shikimate family > shikimate pathway > shikimate kinase (3); Amino acid metabolism > biosynthesis > shikimate family > shikimate pathway > 5-enolpyruvyl-shikimate 3-phosphate (EPSP) synthase (2); Amino acid metabolism > biosynthesis > shikimate family > shikimate pathway > chorismate synthase (1)

Amino acid metabolism > biosynthesis > shikimate family > shikimate pathway > 3-deoxy-D-arabino-heptulosonate 7-phosphate (DAHP) synthase (3):
- AT1G22410 (Class-II DAHP synthetase family protein)
- DHS1 (3-deoxy-D-arabino-heptulosonate 7-phosphate synthase 1)
- DHS2 (3-deoxy-d-arabino-heptulosonate 7-phosphate synthase)

Amino acid metabolism > biosynthesis > shikimate family > shikimate pathway > 3-dehydroquinate synthase (1):
AT5G66120

Amino acid metabolism > biosynthesis > shikimate family > shikimate pathway > 3-dehydroquinate dehydratase and shikimate dehydrogenase (1):
MEE32

Amino acid metabolism > biosynthesis > shikimate family > shikimate pathway > shikimate kinase (3):
- SKL1 (shikimate kinase like 1)
- SK2 (shikimate kinase 2)
- SK1 (shikimate kinase 1)

Amino acid metabolism > biosynthesis > shikimate family > shikimate pathway > 5-enolpyruvyl-shikimate 3-phosphate (EPSP) synthase (2):
AT1G48860 AT2G45300

Amino acid metabolism > biosynthesis > shikimate family > shikimate pathway > chorismate synthase (1):
EMB1144
